L-methionine biosynthesis via salvage pathway in Brachyspira intermedia PWS/A

Class: Amino-acid biosynthesis. Proteins placed by automatic annotation (unreviewed entries).

Sub-pathway: L-methionine from S-methyl-5-thio-alpha-D-ribose 1-phosphate
Step 1 of 6: S-methyl-5-thioribose-1-phosphate isomerase (EC 5.3.1.23). Genes: mtnA (Bint_0912, G0ELN7)
  5-(methylsulfanyl)-alpha-D-ribose 1-phosphate = 5-(methylsulfanyl)-D-ribulose 1-phosphate [RHEA:19989]

Not placed at a step:
Other members. Genes: Bint_0851 (G0EL98)
